Galactose metabolism - Gordonia abscondita MP11Mi
KEGG pathway gabs00052
Organism: Gordonia abscondita MP11Mi
Projected from a reference pathway through KEGG orthologs, so not all of it need apply to this organism.
Only part of this genome's gene assignments is listed here.
Class: Metabolism > Carbohydrate metabolism

[Reactions]
  D-Glucose 1-phosphate <=> alpha-D-Glucose 6-phosphate (R00959, EC 5.4.2.2). Catalysed by phosphoglucomutase: pgm (MP11Mi_23180).
